A KEGG organism pathway
Organism: Comamonas serinivorans (Prokaryotes > Bacteria > Betaproteobacteria > Comamonas)
The steps and any description are KEGG's general ones. This genome's genes are matched to them by orthology.

Reaction sequence 1:
1. D-Fructose 6-phosphate + D-Glyceraldehyde 3-phosphate <=> D-Erythrose 4-phosphate + D-Xylulose 5-phosphate (R01067, EC 2.2.1.1). Catalysed by transketolase: CCO03_01205.
2. D-Erythrose 4-phosphate + D-Fructose 6-phosphate <=> Sedoheptulose 7-phosphate + D-Glyceraldehyde 3-phosphate. Sedoheptulose 7-phosphate + D-Glyceraldehyde 3-phosphate <=> D-Erythrose 4-phosphate + D-Fructose 6-phosphate (R08575, EC 2.2.1.2). Catalysed by transaldolase: CCO03_17510.
3. Sedoheptulose 7-phosphate + D-Glyceraldehyde 3-phosphate <=> D-Ribose 5-phosphate + D-Xylulose 5-phosphate (R01641, EC 2.2.1.1). Catalysed by transketolase: CCO03_01205.
4. D-Xylulose 5-phosphate <=> D-Ribulose 5-phosphate. D-Ribulose 5-phosphate <=> D-Xylulose 5-phosphate (R01529, EC 5.1.3.1). Catalysed by ribulose-phosphate 3-epimerase: CCO03_02555.
5. D-Ribulose 5-phosphate <=> D-Ribose 5-phosphate. D-Ribose 5-phosphate <=> D-Ribulose 5-phosphate (R01056, EC 5.3.1.6). Catalysed by ribose 5-phosphate isomerase A: CCO03_06155.

Reaction sequence 2:
1. D-Fructose 6-phosphate <=> D-arabino-Hex-3-ulose 6-phosphate. D-arabino-Hex-3-ulose 6-phosphate <=> D-Fructose 6-phosphate (R05339, EC 5.3.1.27). Catalysed by 3-hexulose-6-phosphate synthase / 6-phospho-3-hexuloisomerase: CCO03_04105.
2. D-arabino-Hex-3-ulose 6-phosphate <=> D-Ribulose 5-phosphate. D-Ribulose 5-phosphate + Formaldehyde <=> D-arabino-Hex-3-ulose 6-phosphate (R05338, EC 4.1.2.43). Catalysed by 3-hexulose-6-phosphate synthase / 6-phospho-3-hexuloisomerase: CCO03_04105.
3. D-Ribulose 5-phosphate <=> D-Ribose 5-phosphate. Reaction R01056 (CCO03_06155), as in step 5 of reaction sequence 1.

Reaction sequence 3 (genes listed for only part of it):
1. beta-D-Glucose 6-phosphate => D-Glucono-1,5-lactone 6-phosphate. Reaction R02736 or R10907. No gene is listed for this step.
2. D-Glucono-1,5-lactone 6-phosphate => 6-Phospho-D-gluconate. Reaction R02035. No gene is listed for this step.
3. 6-Phospho-D-gluconate => D-Ribulose 5-phosphate. Reaction R01528 or R10221. No gene is listed for this step.
4. D-Ribulose 5-phosphate <=> D-Xylulose 5-phosphate. Reaction R01529 (CCO03_02555), as in step 4 of reaction sequence 1.
5. From the product of step 3: D-Ribulose 5-phosphate <=> D-Ribose 5-phosphate. Reaction R01056 (CCO03_06155), as in step 5 of reaction sequence 1.
6. D-Ribose 5-phosphate + D-Xylulose 5-phosphate <=> Sedoheptulose 7-phosphate + D-Glyceraldehyde 3-phosphate. Reaction R01641 (CCO03_01205), as in step 3 of reaction sequence 1.
7. Sedoheptulose 7-phosphate + D-Glyceraldehyde 3-phosphate <=> D-Erythrose 4-phosphate + D-Fructose 6-phosphate. Reaction R08575 (CCO03_17510), as in step 2 of reaction sequence 1.
8. D-Erythrose 4-phosphate + D-Xylulose 5-phosphate <=> D-Fructose 6-phosphate + D-Glyceraldehyde 3-phosphate. Reaction R01067 (CCO03_01205), as in step 1 of reaction sequence 1.
9. D-Fructose 6-phosphate <=> alpha-D-Glucose 6-phosphate. alpha-D-Glucose 6-phosphate <=> D-Fructose 6-phosphate (R13199, EC 5.3.1.9). Catalysed by glucose-6-phosphate isomerase: CCO03_17505.
10. alpha-D-Glucose 6-phosphate <=> beta-D-Glucose 6-phosphate (R02739, EC 5.3.1.9). Catalysed by glucose-6-phosphate isomerase: CCO03_17505.

Reaction sequence 4:
1. D-Ribulose 5-phosphate + Formaldehyde <=> D-arabino-Hex-3-ulose 6-phosphate. Reaction R05338 (CCO03_04105), as in step 2 of reaction sequence 2.
2. D-arabino-Hex-3-ulose 6-phosphate <=> D-Fructose 6-phosphate. Reaction R05339 (CCO03_04105), as in step 1 of reaction sequence 2.
3. D-Fructose 6-phosphate => D-Fructose 1,6-bisphosphate. ATP + D-Fructose 6-phosphate <=> ADP + D-Fructose 1,6-bisphosphate (R00756, EC 2.7.1.11). Catalysed by ATP-dependent phosphofructokinase / diphosphate-dependent phosphofructokinase: CCO03_15025.
4. D-Fructose 1,6-bisphosphate <=> D-Glyceraldehyde 3-phosphate. D-Fructose 1,6-bisphosphate <=> Glycerone phosphate + D-Glyceraldehyde 3-phosphate (R01068, EC 4.1.2.13). Catalysed by fructose-bisphosphate aldolase, class I: CCO03_00975.

Further reactions:
  D-Ribose 5-phosphate <=> 5-Phospho-alpha-D-ribose 1-diphosphate. ATP + D-Ribose 5-phosphate <=> AMP + 5-Phospho-alpha-D-ribose 1-diphosphate (R01049, EC 2.7.6.1). Catalysed by ribose-phosphate pyrophosphokinase: CCO03_16545.
  D-Fructose 6-phosphate <=> D-Fructose 1,6-bisphosphate. Diphosphate + D-Fructose 6-phosphate <=> Orthophosphate + D-Fructose 1,6-bisphosphate (R00764, EC 2.7.1.90). Catalysed by ATP-dependent phosphofructokinase / diphosphate-dependent phosphofructokinase: CCO03_15025.
  D-Fructose 1,6-bisphosphate => D-Fructose 6-phosphate. D-Fructose 1,6-bisphosphate + H2O <=> D-Fructose 6-phosphate + Orthophosphate (R00762, EC 3.1.3.11). Catalysed by fructose-1,6-bisphosphatase I: CCO03_14940.
  alpha-D-Glucose 6-phosphate <=> beta-D-Fructose 6-phosphate (R02740, EC 5.3.1.9). Catalysed by glucose-6-phosphate isomerase: CCO03_17505.
  D-Gluconic acid <=> 2-Keto-D-gluconic acid. D-Gluconic acid + NADP+ <=> 2-Keto-D-gluconic acid + NADPH + H+ (R01739, EC 1.1.1.215). Catalysed by glyoxylate/hydroxypyruvate/2-ketogluconate reductase: CCO03_09580.
  D-Gluconic acid => 2-Keto-D-gluconic acid. D-Gluconic acid + FAD <=> 2-Keto-D-gluconic acid + FADH2 (R01741, EC 1.1.99.3). Catalysed by gluconate 2-dehydrogenase alpha chain: CCO03_14375; gluconate 2-dehydrogenase gamma chain: CCO03_14370.
  D-Glycerate => 2-Phospho-D-glycerate. D-Glycerate + ATP <=> 2-Phospho-D-glycerate + ADP (R08572, EC 2.7.1.165). Catalysed by glycerate 2-kinase: CCO03_07920.
  D-Ribose <=> D-Ribose 5-phosphate. ATP + D-Ribose <=> ADP + D-Ribose 5-phosphate (R01051, EC 2.7.1.15). Catalysed by ribokinase: CCO03_04950.
  Deoxyribose <=> 2-Deoxy-D-ribose 5-phosphate. 2-Deoxy-D-ribose 5-phosphate + ADP <=> Deoxyribose + ATP (R02750, EC 2.7.1.15). Catalysed by ribokinase: CCO03_04950.

Compounds on the reference map, across all species:
Pyruvate; D-Glucose; D-Fructose 6-phosphate; D-Ribose 5-phosphate; D-Glyceraldehyde 3-phosphate; 5-Phospho-alpha-D-ribose 1-diphosphate; D-Ribose; 3-Phospho-D-glycerate; D-Glucono-1,5-lactone; D-Ribulose 5-phosphate; 2-Dehydro-3-deoxy-D-gluconate; beta-D-Glucose; D-Xylulose 5-phosphate; D-Gluconic acid; D-Glycerate; D-Erythrose 4-phosphate; 6-Phospho-D-gluconate; D-Fructose 1,6-bisphosphate; D-Glyceraldehyde; alpha-D-Ribose 1-phosphate; 2-Phospho-D-glycerate; alpha-D-Glucose 6-phosphate; 2-Deoxy-D-ribose 1-phosphate; 2-Deoxy-D-ribose 5-phosphate; D-Ribose 1,5-bisphosphate; beta-D-Glucose 6-phosphate; D-Ribulose 1,5-bisphosphate; 6-Phospho-2-dehydro-D-gluconate; D-Glucono-1,5-lactone 6-phosphate; Deoxyribose; Sedoheptulose; 2-Amino-2-deoxy-D-gluconate; 2-Dehydro-3-deoxy-6-phospho-D-gluconate; Sedoheptulose 7-phosphate; D-arabino-Hex-3-ulose 6-phosphate; 2-Keto-D-gluconic acid; D-Glucosaminate-6-phosphate

This pathway is Pentose phosphate pathway - Comamonas serinivorans.
KEGG pathway cser00030
Class: Metabolism > Carbohydrate metabolism

The pentose phosphate pathway is a process of glucose turnover that produces NADPH as reducing equivalents and pentoses as essential parts of nucleotides. There are two different phases in the pathway. One is irreversible oxidative phase in which glucose-6P is converted to ribulose-5P by oxidative decarboxylation, and NADPH is generated. The other is reversible non-oxidative phase in which phosphorylated sugars are interconverted to generate xylulose-5P, ribulose-5P, and ribose-5P. Phosphoribosyl pyrophosphate (PRPP) formed from ribose-5P is an activated compound used in the biosynthesis of histidine and purine/pyrimidine nucleotides. This pathway map also shows the Entner-Doudoroff pathway where 6-P-gluconate is dehydrated and then cleaved into pyruvate and glyceraldehyde-3P.

Modules complete in this genome:
  PRPP biosynthesis, ribose-5P => PRPP (M00005)
  Pentose phosphate pathway, non-oxidative phase, fructose-6P => ribose-5P (M00007)
  Pentose phosphate pathway, archaea, fructose-6P => ribose-5P (M00580)

Related pathways:
  Glycolysis / Gluconeogenesis; Pentose and glucuronate interconversions; Galactose metabolism; Purine metabolism; Pyrimidine metabolism; Histidine metabolism; Glyoxylate and dicarboxylate metabolism; Vitamin B6 metabolism
